One subsystem of AGORA2 Enterobacter roggenkampii 35734, a genome-scale metabolic model of Enterobacter roggenkampii 35734, version 2.01: 5 reactions and 7 genes.

- (S)-3-hydroxybutanoyl-CoA(4-) ⇌ (R)-3-hydroxybutanoyl-CoA(4-) in the cytosol. (S)-3-Hydroxybutanoyl-coa[c] 3-epimerase (EC 5.1.2.3), encoded by LI67_RS23175 or LI67_RS16720.
- (S)-2-Acetolactate + proton → (R)-Acetoin + Carbon dioxide in the cytosol. acetolactate decarboxylase (EC 4.1.1.5), encoded by LI67_RS06505.
- R R 2 3 Butanediol + Nicotinamide adenine dinucleotide ⇌ (R)-Acetoin + proton + Nicotinamide adenine dinucleotide - reduced in the cytosol. R R butanediol dehydrogenase (EC 1.1.1.4), encoded by LI67_RS06515.
- crotonoyl-CoA(4-) + proton + Nicotinamide adenine dinucleotide - reduced ⇌ Butanoyl-CoA + Nicotinamide adenine dinucleotide in the cytosol. acyl-CoA dehydrogenase (butanoyl-CoA) (EC 1.3.8.1), encoded by LI67_RS05200.
- Water + Nicotinamide adenine dinucleotide + Succinic semialdehyde ⇌ 2 proton + Nicotinamide adenine dinucleotide - reduced + Succinate in the cytosol. succinate-semialdehyde dehydrogenase (NAD), reversible (EC 1.2.1.16, 1.2.1.24), encoded by LI67_RS03805 or LI67_RS14580.

Genes: LI67_RS23175, LI67_RS16720, LI67_RS06505, LI67_RS05200, LI67_RS06515, LI67_RS03805, LI67_RS14580

Subsystem: Butanoate metabolism